Clusters of the STRING functional association network
Organism: Erythranthe guttata

Naringenin 3-dioxygenase activity, and Extrinsic component of endoplasmic reticulum membrane: A0A022Q2S4, A0A022QN05, A0A022QTE3, A0A022R8U6, A0A022R996
Mixed, incl. Chalcone isomerase activity, and Naringenin 3-dioxygenase activity: A0A022PRI8, A0A022QYT5, A0A022R6A3, A0A022R892, A0A022RFK7, A0A022RHM3
Brassinosteroid biosynthesis: A0A022PY92, A0A022Q1T9, A0A022Q2A1, A0A022Q318, A0A022Q3N4, A0A022Q3N9, A0A022Q5S5, A0A022Q7S1, A0A022QDT6, A0A022QX26, A0A022RW00
Brassinosteroid biosynthesis: A0A022PY92, A0A022Q318, A0A022Q5S5, A0A022QDT6, A0A022RW00
Mixed, incl. WW domain, and Early nodulin 93 ENOD93 protein: A0A022PY29, A0A022Q2J2, A0A022Q4M5, A0A022R0U3, A0A022R424, A0A022S0K7
Mixed, incl. Phosphoglycerate/bisphosphoglycerate mutase, active site, and Defense response to insect: A0A022QF52, A0A022QVV7, A0A022RAK6, A0A022RTU0, A0A022S5D3
Mixed, incl. Saponin metabolic process, and Sesquiterpenoid catabolic process: A0A022PT30, A0A022QEH9, A0A022QGU5, A0A022QJL4, A0A022R501, A0A022RBP8
Mixed, incl. Glycosyl hydrolases family 28, and Phytoalexin biosynthetic process: A0A022PN67, A0A022PVW2, A0A022PZW7, A0A022Q2Z2, A0A022QFK6, A0A022QR81
Mixed, incl. Acetylesterase activity, and Oxidoreductase activity, acting on the CH-OH group of donors, oxygen as acceptor: A0A022PRY8, A0A022Q701, A0A022QHF1, A0A022QLN3, A0A022RJE7, A0A022RKX6
Carotenoid biosynthesis: A0A022PQC8, A0A022PRG5, A0A022PSZ1, A0A022PXI0, A0A022PZD5, A0A022Q1T7, A0A022Q1Z0, A0A022Q293, A0A022Q702, A0A022Q7U2, A0A022Q8X3, A0A022QAA2, A0A022QBY4, A0A022QC44, A0A022QEL9, A0A022QFJ3, A0A022QFY7, A0A022QI12, A0A022QKU5, A0A022QME1, A0A022QME5, A0A022QNE0, A0A022QPF8, A0A022QPX1, A0A022QT27, A0A022QTL0, A0A022QTV7, A0A022QUL5, A0A022QWH7, A0A022QX73, A0A022QY76, A0A022QYT7, A0A022QZS4, A0A022R0X6, A0A022R194, A0A022R3L2, A0A022RD35, A0A022REL3, A0A022RFY7, A0A022RGL0, A0A022RIE2, A0A022RKB1, A0A022RMW4, A0A022RND2, A0A022RUA4, A0A022RVK6, A0A022RWP6, A0A022RXQ7, A0A022RXW1, A0A022RZ17, A0A022RZI9, A0A022S028, A0A022S195, A0A022S2I5, A0A022S328
Carotenoid biosynthesis: A0A022PQC8, A0A022PRG5, A0A022PSZ1, A0A022PXI0, A0A022PZD5, A0A022Q1Z0, A0A022Q293, A0A022Q702, A0A022Q7U2, A0A022Q8X3, A0A022QAA2, A0A022QBY4, A0A022QC44, A0A022QEL9, A0A022QFJ3, A0A022QFY7, A0A022QI12, A0A022QKU5, A0A022QME1, A0A022QME5, A0A022QNE0, A0A022QPF8, A0A022QPX1, A0A022QT27, A0A022QTL0, A0A022QTV7, A0A022QY76, A0A022QYT7, A0A022QZS4, A0A022R0X6, A0A022R194, A0A022R3L2, A0A022RD35, A0A022REL3, A0A022RFY7, A0A022RGL0, A0A022RIE2, A0A022RKB1, A0A022RND2, A0A022RUA4, A0A022RVK6, A0A022RXW1, A0A022RZ17, A0A022RZI9, A0A022S028, A0A022S2I5, A0A022S328
Carotenoid metabolic process, and Squalene/phytoene synthase: A0A022PQC8, A0A022PSZ1, A0A022PZD5, A0A022Q1Z0, A0A022Q293, A0A022Q702, A0A022Q7U2, A0A022Q8X3, A0A022QAA2, A0A022QEL9, A0A022QFY7, A0A022QKU5, A0A022QPF8, A0A022QPX1, A0A022QT27, A0A022QTL0, A0A022QTV7, A0A022QYT7, A0A022QZS4, A0A022R0X6, A0A022R3L2, A0A022RFY7, A0A022RGL0, A0A022RIE2, A0A022RKB1, A0A022RND2, A0A022RUA4, A0A022RZ17, A0A022RZI9
Mixed, incl. Carotene biosynthetic process, and Chromoplast: A0A022PSZ1, A0A022Q1Z0, A0A022Q293, A0A022Q702, A0A022Q7U2, A0A022QAA2, A0A022QFY7, A0A022QPF8, A0A022QYT7, A0A022QZS4, A0A022RFY7, A0A022RZ17
Chromoplast, and Carotene biosynthetic process: A0A022Q1Z0, A0A022Q293, A0A022QAA2, A0A022QYT7, A0A022QZS4, A0A022RZ17
Xanthophyll metabolic process, and FAD-binding domain: A0A022PZD5, A0A022Q8X3, A0A022QEL9, A0A022QKU5, A0A022QTV7, A0A022RGL0, A0A022RIE2, A0A022RKB1, A0A022RND2, A0A022RZI9
Mixed, incl. VDE lipocalin domain, and Beta-carotene hydroxylase-like: A0A022PZD5, A0A022QKU5, A0A022RGL0, A0A022RIE2, A0A022RZI9
Abscisic acid biosynthetic process, and Carotene metabolic process: A0A022PRG5, A0A022PXI0, A0A022QBY4, A0A022QC44, A0A022QFJ3, A0A022QME1, A0A022QME5, A0A022QNE0, A0A022QY76, A0A022R194, A0A022RD35, A0A022REL3, A0A022RVK6, A0A022RXW1, A0A022S028, A0A022S2I5, A0A022S328
Abscisic acid biosynthetic process, and Lycopene cyclase, beta/epsilon: A0A022PRG5, A0A022QC44, A0A022QFJ3, A0A022QY76, A0A022R194, A0A022RD35, A0A022REL3, A0A022RVK6, A0A022RXW1, A0A022S028, A0A022S2I5, A0A022S328
Abscisic acid biosynthetic process: A0A022PRG5, A0A022QC44, A0A022RD35, A0A022RVK6, A0A022S028
Strigolactone metabolic process, and Regulation of shoot system morphogenesis: A0A022Q1T7, A0A022QUL5, A0A022QWH7, A0A022QX73, A0A022RMW4, A0A022S195
Carotenoid oxygenase: A0A022PXC0, A0A022PXJ3, A0A022QA31, A0A022QEG8, A0A022QGV1, A0A022QWJ6
Mixed, incl. tRNA methyltransferase complex, and (Uracil-5)-methyltransferase family: A0A022PTH8, A0A022PUU8, A0A022PWZ0, A0A022PX53, A0A022PX61, A0A022Q0X6, A0A022QI84, A0A022QTU2, A0A022RCY7, A0A022RFM5, A0A022RP48, A0A022RW58, A0A022RW88, A0A022RWV7, A0A022S121, A0A022S2T8
Heme biosynthetic process, and Response to monoamine: A0A022PU77, A0A022PVZ4, A0A022PYW2, A0A022Q8I4, A0A022Q919, A0A022Q9M4, A0A022QCC8, A0A022QCN8, A0A022QCQ9, A0A022QD81, A0A022QGE3, A0A022QIM7, A0A022QJV7, A0A022QPT1, A0A022QTA2, A0A022QZ04, A0A022R1B6, A0A022R4L8, A0A022R6G7, A0A022R8L4, A0A022R9N5, A0A022RBI5, A0A022RN02, A0A022RSW5, A0A022RVK0, A0A022RWF9, A0A022RXQ3, A0A022RY94, A0A022S093, A0A022S250, A0A022S294
Heme biosynthetic process, and Response to monoamine: A0A022PU77, A0A022PVZ4, A0A022Q8I4, A0A022Q919, A0A022Q9M4, A0A022QCQ9, A0A022QD81, A0A022QGE3, A0A022QIM7, A0A022QJV7, A0A022QPT1, A0A022QTA2, A0A022QZ04, A0A022R1B6, A0A022R4L8, A0A022R6G7, A0A022R8L4, A0A022R9N5, A0A022RN02, A0A022RVK0, A0A022RWF9, A0A022RXQ3, A0A022S093, A0A022S250, A0A022S294
Heme biosynthetic process: A0A022PU77, A0A022Q919, A0A022Q9M4, A0A022QCQ9, A0A022QD81, A0A022QIM7, A0A022QJV7, A0A022R4L8, A0A022R6G7, A0A022R9N5, A0A022RXQ3, A0A022S093, A0A022S250
Mixed, incl. Porphobilinogen deaminase, and Siroheme metabolic process: A0A022Q919, A0A022Q9M4, A0A022QIM7, A0A022QJV7, A0A022R4L8, A0A022S093
tRNA methyltransferase complex, and tRNA (uracil(54)-C(5))-methyltransferase, metazoa type: A0A022PTH8, A0A022PUU8, A0A022PX61, A0A022QI84, A0A022QTU2, A0A022RCY7, A0A022RFM5, A0A022RP48, A0A022RW58, A0A022RW88, A0A022S2T8
Porphyrin biosynthesis, and Response to monoamine: A0A022PVZ4, A0A022QGE3, A0A022QPT1, A0A022QTA2, A0A022QZ04, A0A022R1B6, A0A022R8L4, A0A022RN02, A0A022RVK0, A0A022RWF9, A0A022S294
Porphyrin biosynthesis: A0A022PVZ4, A0A022QGE3, A0A022QPT1, A0A022R8L4, A0A022RWF9, A0A022S294
Uroporphyrinogen-III synthase, and Peptide N-acetyl-beta-D-glucosaminyl asparaginase amidase A: A0A022PYW2, A0A022QCC8, A0A022RBI5, A0A022RSW5, A0A022RY94
tRNA methyltransferase complex: A0A022PUU8, A0A022RFM5, A0A022RP48, A0A022RW58, A0A022S2T8
Chlorophyll metabolic process: A0A022PPC4, A0A022PQZ6, A0A022PSH7, A0A022PWU1, A0A022Q2U5, A0A022Q324, A0A022Q942, A0A022QBB7, A0A022QEK6, A0A022QEW5, A0A022QJE1, A0A022QRC3, A0A022QUX9, A0A022QVE4, A0A022R5H6, A0A022R894, A0A022RDF5, A0A022RK33, A0A022RN73, A0A022RNW2, A0A022RTQ4, A0A022RVA6, A0A022RVJ1, A0A022RVN4, A0A022RXT2, A0A022S0H3, A0A022S0W7
Chlorophyll metabolic process: A0A022PPC4, A0A022PQZ6, A0A022PSH7, A0A022PWU1, A0A022Q2U5, A0A022Q942, A0A022QBB7, A0A022QEK6, A0A022QJE1, A0A022QRC3, A0A022R5H6, A0A022R894, A0A022RDF5, A0A022RN73, A0A022RTQ4, A0A022RVA6, A0A022RVJ1, A0A022RVN4, A0A022RXT2, A0A022S0H3, A0A022S0W7
Chlorophyll catabolic process, and Chlorophyll cycle: A0A022PPC4, A0A022PQZ6, A0A022Q2U5, A0A022Q942, A0A022RDF5, A0A022RTQ4, A0A022RVA6, A0A022RVJ1, A0A022RVN4, A0A022RXT2, A0A022S0H3, A0A022S0W7
Chlorophyll(ide) b reductase activity, and Chlorophyll cycle: A0A022PPC4, A0A022PQZ6, A0A022Q942, A0A022RVA6, A0A022RVJ1, A0A022RVN4, A0A022RXT2
Mixed, incl. Staygreen protein, and Divinyl reductase-like: A0A022Q2U5, A0A022RDF5, A0A022RTQ4, A0A022S0H3, A0A022S0W7
Magnesium chelatase activity, and Geranylgeranyl reductase family: A0A022PSH7, A0A022QBB7, A0A022QJE1, A0A022R5H6, A0A022R894, A0A022RN73
Chlorophyllase, and Pheophorbide a oxygenase: A0A022Q324, A0A022QEW5, A0A022QUX9, A0A022QVE4, A0A022RK33, A0A022RNW2
Mixed, incl. Flavonoid biosynthesis, and Isoflavonoid biosynthesis: A0A022PSF6, A0A022PTB4, A0A022PXP2, A0A022Q509, A0A022Q650, A0A022Q8Y7, A0A022QB20, A0A022QLV2, A0A022QNG9, A0A022R7A9, A0A022RHU3, A0A022RJB3, A0A022RNT9
Flavonoid biosynthesis, and Cytochrome P450, conserved site: A0A022PTB4, A0A022PXP2, A0A022Q650, A0A022Q8Y7, A0A022QLV2, A0A022QNG9, A0A022R7A9, A0A022RHU3
